Hydrogen sulfide biosynthesis in Cohnella terricola

Class: Sulfur metabolism. Proteins placed by automatic annotation (unreviewed entries).

Sub-pathway: sulfite from sulfate
Step 1 of 3: sulfate adenylyltransferase (EC 2.7.7.4). Genes: sat (FPZ45_22845, A0A559J6Y8)
  sulfate + ATP + H(+) = adenosine 5'-phosphosulfate + diphosphate [RHEA:18133]

Sub-pathway: hydrogen sulfide from sulfite (NADPH route)
Step 1 of 1: assimilatory sulfite reductase (NADPH) (EC 1.8.1.2). Genes: cysI (FPZ45_00605, A0A559JW77)
  hydrogen sulfide + 3 NADP(+) + 3 H2O = sulfite + 3 NADPH + 4 H(+) [RHEA:13801]
